A KEGG organism pathway
Organism: Yersinia intermedia (Prokaryotes > Bacteria > Enterobacteria > Yersinia)
Derived from the reference map by orthology, which does not show that the pathway is active here.

Reaction sequence 1 (genes listed for only part of it)
Step 1: Ascorbate => L-Ascorbate 6-phosphate. Protein N(pi)-phospho-L-histidine + Ascorbate <=> Protein histidine + L-Ascorbate 6-phosphate (R07671, EC 2.7.1.194). Catalysed by ascorbate PTS system EIIA or EIIAB component: ptsN1 (CH53_394); ascorbate PTS system EIIB component: CH53_395; ascorbate PTS system EIIC component: CH53_396.
Step 2: L-Ascorbate 6-phosphate => 3-Dehydro-L-gulonate 6-phosphate. Reaction R07677. No gene is listed for this step.
Step 3: 3-Dehydro-L-gulonate 6-phosphate => L-Xylulose 5-phosphate. 3-Dehydro-L-gulonate 6-phosphate + H+ <=> L-Xylulose 5-phosphate + CO2 (R07125, EC 4.1.1.85). Catalysed by 3-dehydro-L-gulonate-6-phosphate decarboxylase: sgbH (CH53_4240).
Step 4: L-Xylulose 5-phosphate => L-Ribulose 5-phosphate. L-Ribulose 5-phosphate <=> L-Xylulose 5-phosphate (R03244, EC 5.1.3.22). Catalysed by L-ribulose-5-phosphate 3-epimerase: CH53_4241, CH53_854.
Step 5: L-Ribulose 5-phosphate <=> D-Xylulose 5-phosphate (R05850, EC 5.1.3.4). Catalysed by L-ribulose-5-phosphate 4-epimerase: araD (CH53_847), araD (CH53_3921).

Further reactions
- UDP-glucose => UDP-glucuronate. UDP-glucose + H2O + 2 NAD+ <=> UDP-glucuronate + 2 NADH + 2 H+ (R00286, EC 1.1.1.22). Catalysed by UDPglucose 6-dehydrogenase: CH53_3868.
- L-Gulonate <=> L-Gulono-1,4-lactone. L-Gulono-1,4-lactone + H2O <=> L-Gulonate (R02933, EC 3.1.1.17). Catalysed by gluconolactonase: CH53_4237.
- 5-Dehydro-4-deoxy-D-glucarate <=> 2-Hydroxy-3-oxopropanoate + Pyruvate. 5-Dehydro-4-deoxy-D-glucarate <=> Pyruvate + 2-Hydroxy-3-oxopropanoate (R02754, EC 4.1.2.20). Catalysed by 2-dehydro-3-deoxyglucarate aldolase: garL (CH53_1379).
- 2-Hydroxy-3-oxopropanoate + Pyruvate <=> 2-Dehydro-3-deoxy-D-glucarate (R03277, EC 4.1.2.20). Catalysed by 2-dehydro-3-deoxyglucarate aldolase: garL.
- L-Arabinono-1,4-lactone <=> L-Arabinonate. L-Arabinono-1,4-lactone + H2O <=> L-Arabinonate (R02526, EC 3.1.1.15). Catalysed by L-arabinonolactonase: CH53_2950.
- 3-Dehydro-L-gulonate <=> (4R,5S)-4,5,6-Trihydroxy-2,3-dioxohexanoate. 3-Dehydro-L-gulonate + NAD+ <=> (4R,5S)-4,5,6-Trihydroxy-2,3-dioxohexanoate + NADH + H+ (R02637, EC 1.1.1.130). Catalysed by 3-dehydro-L-gulonate 2-dehydrogenase: dlgD (CH53_4238).
- 3-Dehydro-L-gulonate <=> (4R,5S)-4,5,6-Trihydroxy-2,3-dioxohexanoate. 3-Dehydro-L-gulonate + NADP+ <=> (4R,5S)-4,5,6-Trihydroxy-2,3-dioxohexanoate + NADPH + H+ (R02639, EC 1.1.1.130). Catalysed by 3-dehydro-L-gulonate 2-dehydrogenase: dlgD.
- D-Galactarate <=> 5-Dehydro-4-deoxy-D-glucarate. D-Galactarate <=> 5-Dehydro-4-deoxy-D-glucarate + H2O (R05608, EC 4.2.1.42). Catalysed by galactarate dehydratase: garD (CH53_1375).
- 3-Dehydro-L-gulonate => 3-Dehydro-L-gulonate 6-phosphate. 3-Dehydro-L-gulonate + ATP <=> 3-Dehydro-L-gulonate 6-phosphate + ADP (R07127, EC 2.7.1.53). Catalysed by L-xylulokinase: CH53_855, lyx (CH53_4239).

The pathway described above: Ascorbate and aldarate metabolism - Yersinia intermedia
KEGG pathway yin00053
Class: Metabolism > Carbohydrate metabolism
